# Solute transport > carrier-mediated transport > DMT superfamily > NST-TPT group > nucleotide sugar transporter (UAfT)

Organism: Davidia involucrata
Source: MapMan bin assignment (PLAZA 5.0)

Genes assigned to this bin (6):
Dinv13304, Dinv33163, Dinv29515, Dinv18026, Dinv12092, Dinv26660

Identifier: 24.2.1.1.10
Parent bin: Solute transport > carrier-mediated transport > DMT superfamily > NST-TPT group
